External stimuli response > gravity > sensing and signalling > transcription factor (SCR)
Oryza sativa Kitaake, MapMan bin assignment (PLAZA 5.0)

Identifier: 26.3.1.5
Parent bin: External stimuli response > gravity > sensing and signalling

Genes assigned to this bin (2):
- OsKitaake11g013000
- OsKitaake12g016400
